# Steroid hormone biosynthesis - Poecilia reticulata (guppy)
KEGG pathway pret00140
Organism: Poecilia reticulata (guppy) (Eukaryotes > Animals > Fishes > other Teleostei)
Projected from a reference pathway through KEGG orthologs, so not all of it need apply to this organism.
Class: Metabolism > Lipid metabolism

Steroid hormones derived from cholesterol are a class of biologically active compounds in vertebrates. The cholesterol side-chain cleavage enzyme CYP11A1 catalyzes conversion of cholesterol, a C27 compound, to the first C21 steroid, pregnenolone, which is converted by a bifunctional enzyme complex to the gestagen hormone, progesterone. Pregnenolone and progesterone are the starting materials for the three groups of steroids: C21 steroids of glucocorticoids and mineralocorticoids, C19 steroids of androgens, and C18 steroids of estrogens. (i) Progesterone is converted by hydroxylations at carbons 21 and 11 to corticosterone, which is further modified by hydroxylation and oxydoreduction at carbon 18 to yield aldosterone, a mineralcorticoid. Cortisol, the main glucocorticoid, is formed from 17alpha-hydroxyprogesterone with 11-deoxycortisol as an intermediate. (ii) Male hormone testosterone is formed from pregnenolone by two pathways, delta5 pathway via dehydroepiandrosterone and delta4 pathway via androstenedione. The enzyme CYP17A1 is responsible for the 17,20 lyase and 17alpha-hydroxylase activities in respective pathways. (iii) Female hormones estrone and estradiol are formed from testosterone and 4-androstene-3,17-dione by oxidative removal of the C19 methyl group and subsequent aromatization of ring A. In addition to these three groups, recent studies show that there is another group, termed neurosteroids, synthesized in the brain rather than the peripheral endocrine gland.

[Steroid hormone biosynthesis, cholesterol => pregnenolone => progesterone (module M00107, complete in this genome)]
Step 1: Cholesterol => 20alpha-Hydroxycholesterol. Cholesterol + Oxygen + 2 H+ + 2 Reduced adrenal ferredoxin <=> 20alpha-Hydroxycholesterol + H2O + 2 Oxidized adrenal ferredoxin (R01454, EC 1.14.15.6). Catalysed by cholesterol monooxygenase (side-chain-cleaving): cyp11a1.2 (103466560).
Step 2: 20alpha-Hydroxycholesterol => 20alpha,22beta-Dihydroxycholesterol. 20alpha-Hydroxycholesterol + Oxygen + 2 Reduced adrenal ferredoxin + 2 H+ <=> 20alpha,22beta-Dihydroxycholesterol + H2O + 2 Oxidized adrenal ferredoxin (R04854, EC 1.14.15.6). Catalysed by cholesterol monooxygenase (side-chain-cleaving): cyp11a1.2.
Step 3: From the substrate of step 1: Cholesterol => 22(R)-Hydroxycholesterol. Cholesterol + Oxygen + 2 Reduced adrenal ferredoxin + 2 H+ <=> 22(R)-Hydroxycholesterol + H2O + 2 Oxidized adrenal ferredoxin (R02723, EC 1.14.15.6). Catalysed by cholesterol monooxygenase (side-chain-cleaving): cyp11a1.2.
Step 4: 22(R)-Hydroxycholesterol => 20alpha,22beta-Dihydroxycholesterol. 22(R)-Hydroxycholesterol + Oxygen + 2 Reduced adrenal ferredoxin + 2 H+ <=> 20alpha,22beta-Dihydroxycholesterol + H2O + 2 Oxidized adrenal ferredoxin (R04855, EC 1.14.15.6). Catalysed by cholesterol monooxygenase (side-chain-cleaving): cyp11a1.2.
Step 5: 20alpha,22beta-Dihydroxycholesterol => Pregnenolone. 20alpha,22beta-Dihydroxycholesterol + Oxygen + 2 Reduced adrenal ferredoxin + 2 H+ <=> 4-Methylpentanal + Pregnenolone + 2 H2O + 2 Oxidized adrenal ferredoxin (R03933, EC 1.14.15.6). Catalysed by cholesterol monooxygenase (side-chain-cleaving): cyp11a1.2.
Step 6: Pregnenolone <=> Progesterone. Pregnenolone + NAD+ <=> Progesterone + NADH + H+ (R02216, EC 1.1.1.145, 5.3.3.1). Catalysed by 3beta-hydroxy-Delta5-steroid dehydrogenase / steroid Delta-isomerase: hsd3b1 (103477979).

[C19/C18-Steroid hormone biosynthesis, pregnenolone => androstenedione => estrone (module M00110, complete in this genome)]
Step 1: Pregnenolone => 17alpha-Hydroxypregnenolone. Pregnenolone + [Reduced NADPH---hemoprotein reductase] + Oxygen <=> 17alpha-Hydroxypregnenolone + [Oxidized NADPH---hemoprotein reductase] + H2O (R03783, EC 1.14.14.19). Catalysed by steroid 17alpha-monooxygenase / 17alpha-hydroxyprogesterone deacetylase: cyp17a1 (103476526), cyp17a2 (103480951).
Step 2: 17alpha-Hydroxypregnenolone => Dehydroepiandrosterone. 17alpha-Hydroxypregnenolone + [Reduced NADPH---hemoprotein reductase] + Oxygen <=> Dehydroepiandrosterone + Acetate + [Oxidized NADPH---hemoprotein reductase] + H2O (R08517, EC 1.14.14.32). Catalysed by steroid 17alpha-monooxygenase / 17alpha-hydroxyprogesterone deacetylase: cyp17a1, cyp17a2.
Step 3: Dehydroepiandrosterone => Androstenedione. Dehydroepiandrosterone + NAD+ <=> Androstenedione + NADH + H+ (R01837, EC 1.1.1.145, 5.3.3.1). Catalysed by 3beta-hydroxy-Delta5-steroid dehydrogenase / steroid Delta-isomerase: hsd3b1.
Step 4: Androstenedione => 19-Hydroxyandrost-4-ene-3,17-dione. Androstenedione + [Reduced NADPH---hemoprotein reductase] + Oxygen <=> 19-Hydroxyandrost-4-ene-3,17-dione + [Oxidized NADPH---hemoprotein reductase] + H2O (R01840, EC 1.14.14.14). Catalysed by aromatase: cyp19a1a (103462065), cyp19a1b (103466459).
Step 5: 19-Hydroxyandrost-4-ene-3,17-dione => 19-Oxoandrost-4-ene-3,17-dione. 19-Hydroxyandrost-4-ene-3,17-dione + [Reduced NADPH---hemoprotein reductase] + Oxygen <=> 19-Oxoandrost-4-ene-3,17-dione + [Oxidized NADPH---hemoprotein reductase] + 2 H2O (R04759, EC 1.14.14.14). Catalysed by aromatase: cyp19a1a, cyp19a1b.
Step 6: 19-Oxoandrost-4-ene-3,17-dione => Estrone. 19-Oxoandrost-4-ene-3,17-dione + Oxygen + [Reduced NADPH---hemoprotein reductase] <=> Estrone + Formate + [Oxidized NADPH---hemoprotein reductase] + H2O (R02351, EC 1.14.14.14). Catalysed by aromatase: cyp19a1a, cyp19a1b.

[C19-Steroid hormone biosynthesis, pregnenolone => testosterone => dihydrotestosterone (module M00976, complete in this genome)]
Step 1: Pregnenolone => 17alpha-Hydroxypregnenolone. Reaction R03783 (cyp17a1, cyp17a2), as in step 1 of module M00110.
Step 2: 17alpha-Hydroxypregnenolone => Dehydroepiandrosterone. Reaction R08517 (cyp17a1, cyp17a2), as in step 2 of module M00110.
Step 3: Dehydroepiandrosterone => Androstenedione. Reaction R01837 (hsd3b1), as in step 3 of module M00110.
Step 4: Androstenedione <=> Testosterone. Testosterone + NAD+ <=> Androstenedione + NADH + H+ (R01836, EC 1.1.1.239). Catalysed by 17beta-estradiol 17-dehydrogenase / 3alpha(17beta)-hydroxysteroid dehydrogenase (NAD+) / 3-oxoacyl-[acyl-carrier protein] reductase alpha subunit: hsd17b8 (103472946). Alternatively: Testosterone + NADP+ <=> Androstenedione + NADPH + H+ (R01838, EC 1.1.1.64). Catalysed by testosterone 17beta-dehydrogenase (NADP+): hsd17b3 (103470152).
Step 5: Testosterone => Dihydrotestosterone. Dihydrotestosterone + NADP+ <=> Testosterone + NADPH + H+ (R02497, EC 1.3.1.22). Catalysed by 3-oxo-5-alpha-steroid 4-dehydrogenase 1: srd5a1 (103472068); 3-oxo-5-alpha-steroid 4-dehydrogenase 2: 103471931, srd5a2b (103477241); 3-oxo-5-alpha-steroid 4-dehydrogenase 3 / polyprenol reductase: srd5a3 (103463835).

[C21-Steroid hormone biosynthesis, progesterone => cortisol/cortisone (module M00109, complete in this genome)]
Step 1: Progesterone => 17alpha-Hydroxyprogesterone. Progesterone + [Reduced NADPH---hemoprotein reductase] + Oxygen <=> 17alpha-Hydroxyprogesterone + [Oxidized NADPH---hemoprotein reductase] + H2O (R02211, EC 1.14.14.19). Catalysed by steroid 17alpha-monooxygenase / 17alpha-hydroxyprogesterone deacetylase: cyp17a1, cyp17a2.
Step 2: 17alpha-Hydroxyprogesterone => 11-Deoxycortisol. 17alpha-Hydroxyprogesterone + [Reduced NADPH---hemoprotein reductase] + Oxygen <=> 11-Deoxycortisol + [Oxidized NADPH---hemoprotein reductase] + H2O (R03326, EC 1.14.14.16). Catalysed by steroid 21-monooxygenase: cyp21a2 (103478543).
Step 3: 11-Deoxycortisol => Cortisol. 11-Deoxycortisol + 2 Reduced ferredoxin + Oxygen + 2 H+ <=> Cortisol + 2 Oxidized ferredoxin + H2O (R02843, EC 1.14.15.4). Catalysed by steroid 11beta-monooxygenase: cyp11c1 (103478110).
Step 4: Cortisol => Cortisone. Cortisol + NADP+ <=> Cortisone + NADPH + H+ (R02836, EC 1.1.1.146). Catalysed by corticosteroid 11-beta-dehydrogenase isozyme 1: 103463669, hsd11b1l (103463670).

[C19-Steroid hormone biosynthesis (androgen backdoor pathway), pregnenolone => androsterone => dihydrotestosterone (module M00977, partly present)]
Step 1: Pregnenolone => 17alpha-Hydroxypregnenolone. Reaction R03783 (cyp17a1, cyp17a2), as in step 1 of module M00110.
Step 2: 17alpha-Hydroxypregnenolone <=> 17alpha-Hydroxyprogesterone. 17alpha-Hydroxypregnenolone + NAD+ <=> 17alpha-Hydroxyprogesterone + NADH + H+ (R03327, EC 1.1.1.145, 5.3.3.1). Catalysed by 3beta-hydroxy-Delta5-steroid dehydrogenase / steroid Delta-isomerase: hsd3b1.
Step 3: 17alpha-Hydroxyprogesterone => 5alpha-Pregnan-17alpha-ol-3,20-dione. 5alpha-Pregnan-17alpha-ol-3,20-dione + NADP+ <=> 17alpha-Hydroxyprogesterone + NADPH + H+ (R13215, EC 1.3.1.22). Catalysed by 3-oxo-5-alpha-steroid 4-dehydrogenase 1: srd5a1.
Step 4: 5alpha-Pregnan-17alpha-ol-3,20-dione => 5alpha-Pregnane-3alpha,17alpha-diol-20-one. Reaction R13216 or R13217. No gene is listed for this step.
Step 5: 5alpha-Pregnane-3alpha,17alpha-diol-20-one => Androsterone. 5alpha-Pregnane-3alpha,17alpha-diol-20-one + [Reduced NADPH---hemoprotein reductase] + Oxygen <=> Androsterone + Acetate + [Oxidized NADPH---hemoprotein reductase] + H2O (R13218, EC 1.14.14.32). Catalysed by steroid 17alpha-monooxygenase / 17alpha-hydroxyprogesterone deacetylase: cyp17a1, cyp17a2.
Step 6: Androsterone => Androstan-3alpha,17beta-diol. Androsterone + NADPH + H+ <=> Androstan-3alpha,17beta-diol + NADP+ (R13219, EC 1.1.1.64). Catalysed by testosterone 17beta-dehydrogenase (NADP+): hsd17b3.
Step 7: Androstan-3alpha,17beta-diol => Dihydrotestosterone. Reaction R04330 or R08963. No gene is listed for this step.

[C21-Steroid hormone biosynthesis, progesterone => corticosterone/aldosterone (module M00108, partly present)]
Step 1: Progesterone => 11-Deoxycorticosterone. Progesterone + [Reduced NADPH---hemoprotein reductase] + Oxygen <=> 11-Deoxycorticosterone + [Oxidized NADPH---hemoprotein reductase] + H2O (R02213, EC 1.14.14.16). Catalysed by steroid 21-monooxygenase: cyp21a2.
Step 2: 11-Deoxycorticosterone => Corticosterone. 11-Deoxycorticosterone + 2 Reduced ferredoxin + Oxygen + 2 H+ <=> Corticosterone + 2 Oxidized ferredoxin + H2O (R03851, EC 1.14.15.4). Catalysed by steroid 11beta-monooxygenase: cyp11c1.
Step 3: Corticosterone => 18-Hydroxycorticosterone. Reaction R03262. No gene is listed for this step.
Step 4: 18-Hydroxycorticosterone => Aldosterone. Reaction R03263. No gene is listed for this step.

[Further reactions]
- Pregnenolone => 21-Hydroxypregnenolone. Pregnenolone + [Reduced NADPH---hemoprotein reductase] + Oxygen <=> 21-Hydroxypregnenolone + [Oxidized NADPH---hemoprotein reductase] + H2O (R03784, EC 1.14.14.16). Catalysed by steroid 21-monooxygenase: cyp21a2.
- 21-Hydroxypregnenolone => 11-Deoxycorticosterone. 21-Hydroxypregnenolone + NAD+ <=> 11-Deoxycorticosterone + NADH + H+ (R04163, EC 1.1.1.145, 5.3.3.1). Catalysed by 3beta-hydroxy-Delta5-steroid dehydrogenase / steroid Delta-isomerase: hsd3b1.
- 11-Deoxycorticosterone => 5alpha-Dihydrodeoxycorticosterone. 11-Deoxycorticosterone + NADPH + H+ <=> 5alpha-Dihydrodeoxycorticosterone + NADP+ (R08954, EC 1.3.1.22). Catalysed by 3-oxo-5-alpha-steroid 4-dehydrogenase 1: srd5a1; 3-oxo-5-alpha-steroid 4-dehydrogenase 2: 103471931, srd5a2b; 3-oxo-5-alpha-steroid 4-dehydrogenase 3 / polyprenol reductase: srd5a3.
- Pregnenolone => 3beta-Hydroxypregn-5-en-20-one sulfate. Pregnenolone + Sulfate <=> 3beta-Hydroxypregn-5-en-20-one sulfate + H2O (R08942, EC 3.1.6.2). Catalysed by steryl-sulfatase: sts (103477228).
- Pregnenolone => 7alpha-Hydroxypregnenolone. Pregnenolone + NADPH + H+ + Oxygen <=> 7alpha-Hydroxypregnenolone + NADP+ + H2O (R08943, EC 1.14.14.29). Catalysed by 25/26-hydroxycholesterol 7alpha-hydroxylase: cyp7b1 (103460470).
- Pregnenolone => 3beta-Hydroxypregn-5-en-20-one sulfate. Pregnenolone + 3'-Phosphoadenylyl sulfate <=> 3beta-Hydroxypregn-5-en-20-one sulfate + Adenosine 3',5'-bisphosphate (R08978, EC 2.8.2.2). Catalysed by alcohol sulfotransferase: sult2st3 (103478312), sult2st2 (103482099).
- 17alpha-Hydroxypregnenolone => 17alpha,21-Dihydroxypregnenolone. 17alpha-Hydroxypregnenolone + [Reduced NADPH---hemoprotein reductase] + Oxygen <=> 17alpha,21-Dihydroxypregnenolone + [Oxidized NADPH---hemoprotein reductase] + H2O (R04675, EC 1.14.14.16). Catalysed by steroid 21-monooxygenase: cyp21a2.
- 17alpha,21-Dihydroxypregnenolone => 11-Deoxycortisol. 11-Deoxycortisol + H+ + NADH <=> 17alpha,21-Dihydroxypregnenolone + NAD+ (R04849, EC 1.1.1.145, 5.3.3.1). Catalysed by 3beta-hydroxy-Delta5-steroid dehydrogenase / steroid Delta-isomerase: hsd3b1.
- 17alpha,21-Dihydroxypregnenolone => 11beta,17alpha,21-Trihydroxypregnenolone. 17alpha,21-Dihydroxypregnenolone + 2 Reduced ferredoxin + Oxygen + 2 H+ <=> 11beta,17alpha,21-Trihydroxypregnenolone + 2 Oxidized ferredoxin + H2O (R04850, EC 1.14.15.4). Catalysed by steroid 11beta-monooxygenase: cyp11c1.
- 11beta,17alpha,21-Trihydroxypregnenolone => Cortisol. Cortisol + H+ + NADH <=> 11beta,17alpha,21-Trihydroxypregnenolone + NAD+ (R02840, EC 1.1.1.145, 5.3.3.1). Catalysed by 3beta-hydroxy-Delta5-steroid dehydrogenase / steroid Delta-isomerase: hsd3b1.
- Cortisol => Dihydrocortisol. Dihydrocortisol + NADP+ <=> Cortisol + NADPH + H+ (R02841, EC 1.3.1.3). Catalysed by 3-oxo-5-beta-steroid 4-dehydrogenase: 103459507, 103465917.
- 11beta-Hydroxyandrost-4-ene-3,17-dione => Adrenosterone. 11beta-Hydroxyandrost-4-ene-3,17-dione + NADP+ <=> Adrenosterone + NADPH + H+ (R04758, EC 1.1.1.146). Catalysed by corticosteroid 11-beta-dehydrogenase isozyme 1: 103463669, hsd11b1l.
- 11beta-Hydroxyandrost-4-ene-3,17-dione => 11beta,17beta-Dihydroxy-4-androsten-3-one. 11beta,17beta-Dihydroxy-4-androsten-3-one + NAD+ <=> 11beta-Hydroxyandrost-4-ene-3,17-dione + NADH + H+ (R08945, EC 1.1.1.62). Catalysed by 17beta-estradiol 17-dehydrogenase: hsd17b1 (103469398); 17beta-estradiol 17-dehydrogenase / very-long-chain 3-oxoacyl-CoA reductase: hsd17b12a (103465755), hsd17b12b (103462728), hsd20b2 (103475782), 103475783; 17beta-estradiol 17-dehydrogenase / 3alpha(17beta)-hydroxysteroid dehydrogenase (NAD+) / 3-oxoacyl-[acyl-carrier protein] reductase alpha subunit: hsd17b8; 17beta-estradiol 17-dehydrogenase / 3beta-hydroxysteroid 3-dehydrogenase: hsd17b7 (103463731), 103479029.
- 11beta-Hydroxyandrost-4-ene-3,17-dione => 11beta,17beta-Dihydroxy-4-androsten-3-one. 11beta,17beta-Dihydroxy-4-androsten-3-one + NADP+ <=> 11beta-Hydroxyandrost-4-ene-3,17-dione + NADPH + H+ (R08980, EC 1.1.1.62). Catalysed by 17beta-estradiol 17-dehydrogenase: hsd17b1; 17beta-estradiol 17-dehydrogenase / very-long-chain 3-oxoacyl-CoA reductase: hsd17b12a, hsd17b12b, hsd20b2, 103475783; 17beta-estradiol 17-dehydrogenase / 3alpha(17beta)-hydroxysteroid dehydrogenase (NAD+) / 3-oxoacyl-[acyl-carrier protein] reductase alpha subunit: hsd17b8; 17beta-estradiol 17-dehydrogenase / 3beta-hydroxysteroid 3-dehydrogenase: hsd17b7, 103479029.
- 17alpha-Hydroxyprogesterone => 21-Deoxycortisol. 17alpha-Hydroxyprogesterone + 2 Reduced ferredoxin + Oxygen + 2 H+ <=> 21-Deoxycortisol + 2 Oxidized ferredoxin + H2O (R03329, EC 1.14.15.4). Catalysed by steroid 11beta-monooxygenase: cyp11c1.
- 21-Deoxycortisol => Cortisol. 21-Deoxycortisol + [Reduced NADPH---hemoprotein reductase] + Oxygen <=> Cortisol + [Oxidized NADPH---hemoprotein reductase] + H2O (R02838, EC 1.14.14.16). Catalysed by steroid 21-monooxygenase: cyp21a2.
- 21-Deoxycortisol => 11beta-Hydroxyandrost-4-ene-3,17-dione. 21-Deoxycortisol + [Reduced NADPH---hemoprotein reductase] + Oxygen <=> 11beta-Hydroxyandrost-4-ene-3,17-dione + Acetate + [Oxidized NADPH---hemoprotein reductase] + H2O (R13460, EC 1.14.14.32). Catalysed by steroid 17alpha-monooxygenase / 17alpha-hydroxyprogesterone deacetylase: cyp17a1, cyp17a2.
- 17alpha-Hydroxyprogesterone => Androstenedione. 17alpha-Hydroxyprogesterone + [Reduced NADPH---hemoprotein reductase] + Oxygen <=> Androstenedione + Acetate + [Oxidized NADPH---hemoprotein reductase] + H2O (R08518, EC 1.14.14.32). Catalysed by steroid 17alpha-monooxygenase / 17alpha-hydroxyprogesterone deacetylase: cyp17a1, cyp17a2.
- Androstenedione => 5beta-Androstane-3,17-dione. 5beta-Androstane-3,17-dione + NADP+ <=> H+ + NADPH + Androstenedione (R01835, EC 1.3.1.3). Catalysed by 3-oxo-5-beta-steroid 4-dehydrogenase: 103459507, 103465917.
- Etiocholanolone => Etiocholan-3alpha-ol-17-one 3-glucuronide. Etiocholanolone + UDP-glucuronate <=> Etiocholan-3alpha-ol-17-one 3-glucuronide + UDP (R04352, EC 2.4.1.17). Catalysed by glucuronosyltransferase: 103460427, 103465530, 103462689, 103469912, 103469914, 103469915, 103469916, 103469917, 103470705, 103478848, 103480633, 103461132, 103461474, 103461740, 103475684, 103461741.
- Androstenedione => 11beta-Hydroxyandrost-4-ene-3,17-dione. 2 Reduced adrenal ferredoxin + Androstenedione + Oxygen + 2 H+ <=> 11beta-Hydroxyandrost-4-ene-3,17-dione + 2 Oxidized adrenal ferredoxin + H2O (R02725, EC 1.14.15.4). Catalysed by steroid 11beta-monooxygenase: cyp11c1.
- Androstenedione => 5alpha-Androstane-3,17-dione. 5alpha-Androstane-3,17-dione + NADP+ <=> Androstenedione + NADPH + H+ (R10242, EC 1.3.1.22). Catalysed by 3-oxo-5-alpha-steroid 4-dehydrogenase 1: srd5a1; 3-oxo-5-alpha-steroid 4-dehydrogenase 2: 103471931, srd5a2b; 3-oxo-5-alpha-steroid 4-dehydrogenase 3 / polyprenol reductase: srd5a3.
- Androsterone => Androsterone glucuronide. Androsterone + UDP-glucuronate <=> Androsterone glucuronide + UDP (R02478, EC 2.4.1.17). Catalysed by glucuronosyltransferase: 103460427, 103465530, 103462689, 103469912, 103469914, 103469915, 103469916, 103469917, 103470705, 103478848, 103480633, 103461132, 103461474, 103461740, 103475684, 103461741.
- 5alpha-Androstane-3,17-dione => Dihydrotestosterone. 5alpha-Androstane-3,17-dione + NADPH + H+ <=> Dihydrotestosterone + NADP+ (R13220, EC 1.1.1.64). Catalysed by testosterone 17beta-dehydrogenase (NADP+): hsd17b3.
- Cholesterol => Cholesterol sulfate. Cholesterol + Sulfate <=> Cholesterol sulfate + H2O (R08941, EC 3.1.6.2). Catalysed by steryl-sulfatase: sts.
- Cholesterol => Cholesterol sulfate. Cholesterol + 3'-Phosphoadenylyl sulfate <=> Cholesterol sulfate + Adenosine 3',5'-bisphosphate (R08977, EC 2.8.2.2). Catalysed by alcohol sulfotransferase: sult2st3, sult2st2.
- 20alpha-Hydroxycholesterol => 17alpha,20alpha-Dihydroxycholesterol. 20alpha-Hydroxycholesterol + [Reduced NADPH---hemoprotein reductase] + Oxygen <=> 17alpha,20alpha-Dihydroxycholesterol + [Oxidized NADPH---hemoprotein reductase] + H2O (R04853, EC 1.14.14.19). Catalysed by steroid 17alpha-monooxygenase / 17alpha-hydroxyprogesterone deacetylase: cyp17a1, cyp17a2.
- 17alpha,20alpha-Dihydroxycholesterol => 4-Methylpentanal + 17alpha-Hydroxypregnenolone. 17alpha,20alpha-Dihydroxycholesterol + 2 Oxygen + 4 H+ + 4 Reduced adrenal ferredoxin <=> 17alpha-Hydroxypregnenolone + 4-Methylpentanal + 3 H2O + 4 Oxidized adrenal ferredoxin (R04676, EC 1.14.15.6). Catalysed by cholesterol monooxygenase (side-chain-cleaving): cyp11a1.2.
- Progesterone => 5alpha-Pregnane-3,20-dione. 5alpha-Pregnane-3,20-dione + NADP+ <=> Progesterone + NADPH + H+ (R02208, EC 1.3.1.22). Catalysed by 3-oxo-5-alpha-steroid 4-dehydrogenase 1: srd5a1; 3-oxo-5-alpha-steroid 4-dehydrogenase 2: 103471931, srd5a2b; 3-oxo-5-alpha-steroid 4-dehydrogenase 3 / polyprenol reductase: srd5a3.
- Allopregnanolone => 5alpha-Pregnane-3alpha,17alpha-diol-20-one. Allopregnanolone + [Reduced NADPH---hemoprotein reductase] + Oxygen <=> 5alpha-Pregnane-3alpha,17alpha-diol-20-one + [Oxidized NADPH---hemoprotein reductase] + H2O (R13213, EC 1.14.14.19). Catalysed by steroid 17alpha-monooxygenase / 17alpha-hydroxyprogesterone deacetylase: cyp17a1, cyp17a2.
- 5alpha-Pregnane-3,20-dione => 5alpha-Pregnan-17alpha-ol-3,20-dione. 5alpha-Pregnane-3,20-dione + [Reduced NADPH---hemoprotein reductase] + Oxygen <=> 5alpha-Pregnan-17alpha-ol-3,20-dione + [Oxidized NADPH---hemoprotein reductase] + H2O (R13212, EC 1.14.14.19). Catalysed by steroid 17alpha-monooxygenase / 17alpha-hydroxyprogesterone deacetylase: cyp17a1, cyp17a2.
- Progesterone <=> 5beta-Pregnane-3,20-dione. 5beta-Pregnane-3,20-dione + Acceptor <=> Progesterone + Reduced acceptor (R02215, EC 1.3.99.6). Catalysed by 3-oxo-5-beta-steroid 4-dehydrogenase: 103459507, 103465917.
- Progesterone => 11beta-Hydroxyprogesterone. Progesterone + 2 Reduced ferredoxin + Oxygen + 2 H+ <=> 11beta-Hydroxyprogesterone + 2 Oxidized ferredoxin + H2O (R02218, EC 1.14.15.4). Catalysed by steroid 11beta-monooxygenase: cyp11c1.
- 11beta-Hydroxyprogesterone => Corticosterone. 11beta-Hydroxyprogesterone + [Reduced NADPH---hemoprotein reductase] + Oxygen <=> Corticosterone + [Oxidized NADPH---hemoprotein reductase] + H2O (R03849, EC 1.14.14.16). Catalysed by steroid 21-monooxygenase: cyp21a2.
- Corticosterone => 11-Dehydrocorticosterone. Corticosterone + NADP+ <=> 11-Dehydrocorticosterone + NADPH + H+ (R03848, EC 1.1.1.146). Catalysed by corticosteroid 11-beta-dehydrogenase isozyme 1: 103463669, hsd11b1l.
- 11beta-Hydroxyprogesterone => 21-Deoxycortisol. 21-Deoxycortisol + [Oxidized NADPH---hemoprotein reductase] + H2O <=> 11beta-Hydroxyprogesterone + [Reduced NADPH---hemoprotein reductase] + Oxygen (R04852, EC 1.14.14.19). Catalysed by steroid 17alpha-monooxygenase / 17alpha-hydroxyprogesterone deacetylase: cyp17a1, cyp17a2.
- Progesterone => 5beta-Pregnane-3,20-dione. Progesterone + NADPH + H+ <=> 5beta-Pregnane-3,20-dione + NADP+ (R02219, EC 1.3.1.3). Catalysed by 3-oxo-5-beta-steroid 4-dehydrogenase: 103459507, 103465917.
- Dehydroepiandrosterone => Dehydroepiandrosterone sulfate. 3'-Phosphoadenylyl sulfate + Dehydroepiandrosterone <=> Adenosine 3',5'-bisphosphate + Dehydroepiandrosterone sulfate (R03405, EC 2.8.2.2). Catalysed by alcohol sulfotransferase: sult2st3, sult2st2.
- Dehydroepiandrosterone sulfate => Dehydroepiandrosterone. Dehydroepiandrosterone sulfate + H2O <=> Dehydroepiandrosterone + Sulfate (R03404, EC 3.1.6.2). Catalysed by steryl-sulfatase: sts.
- Androstenediol => Testosterone. Testosterone + H+ + NADH <=> Androstenediol + NAD+ (R02499, EC 1.1.1.145, 5.3.3.1). Catalysed by 3beta-hydroxy-Delta5-steroid dehydrogenase / steroid Delta-isomerase: hsd3b1.
- Testosterone => 5beta-Dihydrotestosterone. 5beta-Dihydrotestosterone + NADP+ <=> Testosterone + NADPH + H+ (R02498, EC 1.3.1.3). Catalysed by 3-oxo-5-beta-steroid 4-dehydrogenase: 103459507, 103465917.
- Testosterone => 19-Hydroxytestosterone. Testosterone + [Reduced NADPH---hemoprotein reductase] + Oxygen <=> 19-Hydroxytestosterone + [Oxidized NADPH---hemoprotein reductase] + H2O (R02501, EC 1.14.14.14). Catalysed by aromatase: cyp19a1a, cyp19a1b.
- 19-Hydroxytestosterone => 19-Oxotestosterone. 19-Hydroxytestosterone + [Reduced NADPH---hemoprotein reductase] + Oxygen <=> 19-Oxotestosterone + [Oxidized NADPH---hemoprotein reductase] + 2 H2O (R04761, EC 1.14.14.14). Catalysed by aromatase: cyp19a1a, cyp19a1b.
- 19-Oxotestosterone => Estradiol-17beta. 19-Oxotestosterone + Oxygen + [Reduced NADPH---hemoprotein reductase] <=> Estradiol-17beta + Formate + [Oxidized NADPH---hemoprotein reductase] + H2O (R03087, EC 1.14.14.14). Catalysed by aromatase: cyp19a1a, cyp19a1b.
- Estradiol-17beta <=> Estrone. Estradiol-17beta + NAD+ <=> Estrone + NADH + H+ (R02352, EC 1.1.1.62). Catalysed by 17beta-estradiol 17-dehydrogenase: hsd17b1; 17beta-estradiol 17-dehydrogenase / very-long-chain 3-oxoacyl-CoA reductase: hsd17b12a, hsd17b12b, hsd20b2, 103475783; 17beta-estradiol 17-dehydrogenase / 3alpha(17beta)-hydroxysteroid dehydrogenase (NAD+) / 3-oxoacyl-[acyl-carrier protein] reductase alpha subunit: hsd17b8; 17beta-estradiol 17-dehydrogenase / 3beta-hydroxysteroid 3-dehydrogenase: hsd17b7, 103479029.
- 2-Hydroxyestrone => 2-Methoxyestrone. 2-Hydroxyestrone + S-Adenosyl-L-methionine <=> 2-Methoxyestrone + S-Adenosyl-L-homocysteine (R04762, EC 2.1.1.6). Catalysed by catechol O-methyltransferase: comtb (103465535), tomt (103474474).
- 2-Methoxyestrone => 2-Methoxyestrone 3-glucuronide. 2-Methoxyestrone + UDP-glucuronate <=> 2-Methoxyestrone 3-glucuronide + UDP (R04353, EC 2.4.1.17). Catalysed by glucuronosyltransferase: 103460427, 103465530, 103462689, 103469912, 103469914, 103469915, 103469916, 103469917, 103470705, 103478848, 103480633, 103461132, 103461474, 103461740, 103475684, 103461741.
- Estrone => 16alpha-Hydroxyestrone. Estrone + H+ + Oxygen + NADPH <=> 16alpha-Hydroxyestrone + NADP+ + H2O (R02356, EC 1.14.14.1). Catalysed by cytochrome P450 family 3 subfamily A: 103476433, 103476434.
- Estrone => Estrone glucuronide. Estrone + UDP-glucuronate <=> Estrone glucuronide + UDP (R02358, EC 2.4.1.17). Catalysed by glucuronosyltransferase: 103460427, 103465530, 103462689, 103469912, 103469914, 103469915, 103469916, 103469917, 103470705, 103478848, 103480633, 103461132, 103461474, 103461740, 103475684, 103461741.
- Estradiol-17beta <=> Estrone. Estradiol-17beta + NADP+ <=> Estrone + NADPH + H+ (R02353, EC 1.1.1.62). Catalysed by 17beta-estradiol 17-dehydrogenase: hsd17b1; 17beta-estradiol 17-dehydrogenase / very-long-chain 3-oxoacyl-CoA reductase: hsd17b12a, hsd17b12b, hsd20b2, 103475783; 17beta-estradiol 17-dehydrogenase / 3alpha(17beta)-hydroxysteroid dehydrogenase (NAD+) / 3-oxoacyl-[acyl-carrier protein] reductase alpha subunit: hsd17b8; 17beta-estradiol 17-dehydrogenase / 3beta-hydroxysteroid 3-dehydrogenase: hsd17b7, 103479029.
- Estradiol-17beta => 2-Hydroxyestradiol. Estradiol-17beta + H+ + Oxygen + NADH <=> 2-Hydroxyestradiol + NAD+ + H2O (R03088, EC 1.14.14.1). Catalysed by cytochrome P450 family 1 subfamily B1: cyp1b1 (103477101).
- 2-Hydroxyestradiol => 2-Methoxy-17beta-estradiol. 2-Hydroxyestradiol + S-Adenosyl-L-methionine <=> 2-Methoxy-17beta-estradiol + S-Adenosyl-L-homocysteine (R04764, EC 2.1.1.6). Catalysed by catechol O-methyltransferase: comtb, tomt.
- 2-Methoxy-17beta-estradiol => 2-Methoxy-estradiol-17beta 3-glucuronide. 2-Methoxy-17beta-estradiol + UDP-glucuronate <=> 2-Methoxy-estradiol-17beta 3-glucuronide + UDP (R04354, EC 2.4.1.17). Catalysed by glucuronosyltransferase: 103460427, 103465530, 103462689, 103469912, 103469914, 103469915, 103469916, 103469917, 103470705, 103478848, 103480633, 103461132, 103461474, 103461740, 103475684, 103461741.
- Estriol <=> 16alpha-Hydroxyestrone. Estriol + NAD+ <=> 16alpha-Hydroxyestrone + NADH + H+ (R04681, EC 1.1.1.62). Catalysed by 17beta-estradiol 17-dehydrogenase: hsd17b1; 17beta-estradiol 17-dehydrogenase / very-long-chain 3-oxoacyl-CoA reductase: hsd17b12a, hsd17b12b, hsd20b2, 103475783; 17beta-estradiol 17-dehydrogenase / 3alpha(17beta)-hydroxysteroid dehydrogenase (NAD+) / 3-oxoacyl-[acyl-carrier protein] reductase alpha subunit: hsd17b8; 17beta-estradiol 17-dehydrogenase / 3beta-hydroxysteroid 3-dehydrogenase: hsd17b7, 103479029.
- Estriol <=> 16alpha-Hydroxyestrone. Estriol + NADP+ <=> 16alpha-Hydroxyestrone + NADPH + H+ (R04682, EC 1.1.1.62). Catalysed by 17beta-estradiol 17-dehydrogenase: hsd17b1; 17beta-estradiol 17-dehydrogenase / very-long-chain 3-oxoacyl-CoA reductase: hsd17b12a, hsd17b12b, hsd20b2, 103475783; 17beta-estradiol 17-dehydrogenase / 3alpha(17beta)-hydroxysteroid dehydrogenase (NAD+) / 3-oxoacyl-[acyl-carrier protein] reductase alpha subunit: hsd17b8; 17beta-estradiol 17-dehydrogenase / 3beta-hydroxysteroid 3-dehydrogenase: hsd17b7, 103479029.
- Estriol => 16-Glucuronide-estriol. UDP-glucuronate + Estriol <=> UDP + 16-Glucuronide-estriol (R04683, EC 2.4.1.17). Catalysed by glucuronosyltransferase: 103460427, 103465530, 103462689, 103469912, 103469914, 103469915, 103469916, 103469917, 103470705, 103478848, 103480633, 103461132, 103461474, 103461740, 103475684, 103461741.
- Estradiol-17beta => 2-Hydroxyestradiol. Estradiol-17beta + H+ + Oxygen + NADPH <=> 2-Hydroxyestradiol + NADP+ + H2O (R03090, EC 1.14.14.1). Catalysed by cytochrome P450 family 1 subfamily B1: cyp1b1.
- Estradiol-17beta => Estradiol-17beta 3-glucuronide. Estradiol-17beta + UDP-glucuronate <=> Estradiol-17beta 3-glucuronide + UDP (R03091, EC 2.4.1.17). Catalysed by glucuronosyltransferase: 103460427, 103465530, 103462689, 103469912, 103469914, 103469915, 103469916, 103469917, 103470705, 103478848, 103480633, 103461132, 103461474, 103461740, 103475684, 103461741.
- Testosterone => Testosterone glucuronide. Testosterone + UDP-glucuronate <=> Testosterone glucuronide + UDP (R02502, EC 2.4.1.17). Catalysed by glucuronosyltransferase: 103460427, 103465530, 103462689, 103469912, 103469914, 103469915, 103469916, 103469917, 103470705, 103478848, 103480633, 103461132, 103461474, 103461740, 103475684, 103461741.
- Dehydroepiandrosterone <=> 16alpha-Hydroxydehydroepiandrosterone. Dehydroepiandrosterone + H+ + Oxygen + NADPH <=> 16alpha-Hydroxydehydroepiandrosterone + NADP+ + H2O (R03408, EC 1.14.14.1). Catalysed by cytochrome P450 family 3 subfamily A: 103476433, 103476434.
- 16alpha-Hydroxydehydroepiandrosterone => 16alpha-Hydroxyandrost-4-ene-3,17-dione. 16alpha-Hydroxyandrost-4-ene-3,17-dione + H+ + NADH <=> 16alpha-Hydroxydehydroepiandrosterone + NAD+ (R04678, EC 1.1.1.145, 5.3.3.1). Catalysed by 3beta-hydroxy-Delta5-steroid dehydrogenase / steroid Delta-isomerase: hsd3b1.
- Dehydroepiandrosterone => 7alpha-Hydroxydehydroepiandrosterone. Dehydroepiandrosterone + Oxygen + [Reduced NADPH---hemoprotein reductase] <=> 7alpha-Hydroxydehydroepiandrosterone + [Oxidized NADPH---hemoprotein reductase] + H2O (R08961, EC 1.14.14.23). Catalysed by cholesterol 7alpha-monooxygenase: cyp7a1 (103479251).
- Aldosterone => 11beta,21-Dihydroxy-3,20-oxo-5beta-pregnan-18-al. 11beta,21-Dihydroxy-3,20-oxo-5beta-pregnan-18-al + NADP+ <=> Aldosterone + NADPH + H+ (R03713, EC 1.3.1.3). Catalysed by 3-oxo-5-beta-steroid 4-dehydrogenase: 103459507, 103465917.
- Cortisone => 17alpha,21-Dihydroxy-5beta-pregnane-3,11,20-trione. 17alpha,21-Dihydroxy-5beta-pregnane-3,11,20-trione + NADP+ <=> Cortisone + NADPH + H+ (R02893, EC 1.3.1.3). Catalysed by 3-oxo-5-beta-steroid 4-dehydrogenase: 103459507, 103465917.
- Tetrahydrocorticosterone => 3alpha,21-Dihydroxy-5beta-pregnane-11,20-dione. Tetrahydrocorticosterone + NADP+ <=> 3alpha,21-Dihydroxy-5beta-pregnane-11,20-dione + NADPH + H+ (R04840, EC 1.1.1.146). Catalysed by corticosteroid 11-beta-dehydrogenase isozyme 1: 103463669, hsd11b1l.

[Other genes on the map]
- 103474141: dehydrogenase/reductase SDR family member 11-like [K22970; EC 1.1.1.62, 1.1.1.270]
- 103474142: dehydrogenase/reductase SDR family member 11-like [K22970; EC 1.1.1.62, 1.1.1.270]
- dhrs11a (103476050): dehydrogenase/reductase SDR family member 11 isoform X1 [K22970; EC 1.1.1.62, 1.1.1.270]

[Compounds on the reference map, across all species]
Cholesterol; Androstenedione; Progesterone; Estrone; Androsterone; Testosterone; 5alpha-Androstane-3,17-dione; Cortisol; Cortisone; Estradiol-17beta; 18-Hydroxycorticosterone; 17alpha-Hydroxyprogesterone; Dehydroepiandrosterone; Aldosterone; Pregnenolone; Corticosterone; 4-Methylpentanal; Estradiol-17alpha; Estrone 3-sulfate; 11-Deoxycorticosterone; 5alpha-Pregnane-3,20-dione; 11alpha-Hydroxyprogesterone; 5beta-Androstane-3,17-dione; Androstan-3alpha,17beta-diol; Dihydrotestosterone; 6beta-Hydroxy-17beta-estradiol; 20alpha-Hydroxy-4-pregnen-3-one; Androstenediol; Etiocholanolone; 17alpha,20alpha-Dihydroxypregn-4-en-3-one; Dehydroepiandrosterone sulfate; Testololactone; 17alpha-Hydroxypregnenolone; 16alpha-Hydroxydehydroepiandrosterone; 16alpha-Hydroxyandrost-4-ene-3,17-dione; Estriol; 11beta-Hydroxyandrost-4-ene-3,17-dione; Adrenosterone; 19-Hydroxyandrost-4-ene-3,17-dione; 7alpha-Hydroxytestosterone; 5beta-Dihydrotestosterone; 19-Hydroxytestosterone; 19-Oxotestosterone; 7alpha-Hydroxyandrost-4-ene-3,17-dione; 19-Oxoandrost-4-ene-3,17-dione; 2-Hydroxyestrone; 2-Methoxyestrone; 16alpha-Hydroxyestrone; 2-Hydroxyestradiol; 2-Methoxy-17beta-estradiol; 17alpha,21-Dihydroxy-5beta-pregnane-3,11,20-trione; Tetrahydrocortisone; Dihydrocortisol; Urocortisol; 11beta,21-Dihydroxy-3,20-oxo-5beta-pregnan-18-al; 3alpha,11beta,21-Trihydroxy-20-oxo-5beta-pregnan-18-al; 11beta,21-Dihydroxy-5beta-pregnane-3,20-dione; Tetrahydrocorticosterone; 21-Hydroxy-5beta-pregnane-3,11,20-trione; 3alpha,21-Dihydroxy-5beta-pregnane-11,20-dione; 5beta-Pregnane-3,20-dione; Pregnanolone; Cortolone; Cortol; 3alpha,20alpha,21-Trihydroxy-5beta-pregnan-11-one; Pregnanediol; 21-Hydroxypregnenolone; 17alpha,21-Dihydroxypregnenolone; 11-Deoxycortisol; 11beta,17alpha,21-Trihydroxypregnenolone; 11-Dehydrocorticosterone; 21-Deoxycortisol; 11beta-Hydroxyprogesterone; 17alpha,20alpha-Dihydroxycholesterol; 20alpha-Hydroxycholesterol; 20alpha,22beta-Dihydroxycholesterol; 22(R)-Hydroxycholesterol; Estradiol-17beta 3-glucuronide; 16-Glucuronide-estriol; Estradiol-17beta 3-sulfate; 2-Methoxyestrone 3-sulfate; 2-Methoxyestradiol-17beta 3-sulfate; 2-Methoxy-estradiol-17beta 3-glucuronide; 2-Methoxyestrone 3-glucuronide; Estrone glucuronide; Testosterone glucuronide; Androsterone glucuronide; Etiocholan-3alpha-ol-17-one 3-glucuronide; Allopregnanolone; Allotetrahydrodeoxycorticosterone; 7alpha-Hydroxypregnenolone; Aldosterone hemiacetal; 5alpha-Dihydrodeoxycorticosterone; 5alpha-Pregnan-20alpha-ol-3-one; 5alpha-Pregnane-3alpha,20alpha-diol; Cholesterol sulfate; 3beta-Hydroxypregn-5-en-20-one sulfate; 7alpha-Hydroxydehydroepiandrosterone; 11beta,17beta-Dihydroxy-4-androsten-3-one; 5alpha-Pregnan-17alpha-ol-3,20-dione; 5alpha-Pregnane-3alpha,17alpha-diol-20-one

[Modules complete in this genome]
- Steroid hormone biosynthesis, cholesterol => pregnenolone => progesterone (M00107)
- C21-Steroid hormone biosynthesis, progesterone => cortisol/cortisone (M00109)
- C19/C18-Steroid hormone biosynthesis, pregnenolone => androstenedione => estrone (M00110)
- C19-Steroid hormone biosynthesis, pregnenolone => testosterone => dihydrotestosterone (M00976)

[Related pathways]
- Steroid biosynthesis
